Organism: Burkholderia pseudomallei 1026b. Proteins placed by automatic annotation (unreviewed entries).

Other members. Genes: BP1026B_I2580 (A0A0H3HQI8), BP1026B_II1321 (A0A0H3HXL9)

Pathway: siroheme biosynthesis (porphyrin-containing compound metabolism) in Burkholderia pseudomallei 1026b.
